Pathway: Bacterial secretion system - Serratia nematodiphila
KEGG pathway snem03070
Organism: Serratia nematodiphila (Prokaryotes > Bacteria > Enterobacteria > Serratia)
Projected from a reference pathway through KEGG orthologs, so not all of it need apply to this organism.
Class: Environmental Information Processing > Membrane transport

[Genes]
* hasF (NLX84_21695): multidrug efflux transporter outer membrane subunit HasF [K12340]
* gspS (NLX84_15665): type II secretion system pilot lipoprotein GspS [K02465]
* secD (NLX84_04950): protein translocase subunit SecD [K03072]
* secF (NLX84_04955): protein translocase subunit SecF [K03074]
* secE (NLX84_01130): preprotein translocase subunit SecE [K03073]
* secG (NLX84_01940): preprotein translocase subunit SecG [K03075]
* secY (NLX84_23000): preprotein translocase subunit SecY [K03076]
* yajC (NLX84_04945): preprotein translocase subunit YajC [K03210]
* yidC (NLX84_24970): membrane protein insertase YidC [K03217]
* secA (NLX84_03525): preprotein translocase subunit SecA [K03070; EC 7.4.2.8]
* secM (NLX84_03520): secA translation cis-regulator SecM [K13301]
* ftsY (NLX84_00825): signal recognition particle-docking protein FtsY [K03110]
* secB (NLX84_24410): protein-export chaperone SecB [K03071]
* ffh (NLX84_03940): signal recognition particle protein [K03106; EC 3.6.5.4]
* tatA (NLX84_00980): Sec-independent protein translocase subunit TatA [K03116]
* tatB (NLX84_00985): Sec-independent protein translocase protein TatB [K03117]
* tatC (NLX84_00990): Sec-independent protein translocase subunit TatC [K03118]
* tatA (NLX84_05740): Sec-independent protein translocase subunit TatA [K03425]
* NLX84_22775: ShlB/FhaC/HecB family hemolysin secretion/activation protein [K11017]
* NLX84_22780: hemagglutinin repeat-containing protein [K11016]
* vgrG (NLX84_15075): type VI secretion system tip protein VgrG [K11904]
* vgrG (NLX84_15235): type VI secretion system tip protein VgrG [K11904]
* vgrG (NLX84_15800): type VI secretion system tip protein VgrG [K11904]
* NLX84_15160: type VI secretion system tube protein Hcp [K11903]
* NLX84_15825: Hcp family type VI secretion system effector [K11903]
* NLX84_21435: type VI secretion system tube protein Hcp [K11903]
* NLX84_21440: type VI secretion system tube protein Hcp [K11903]
* tssJ (NLX84_15115): type VI secretion system lipoprotein TssJ [K11906]
* NLX84_15775: type VI secretion lipoprotein TssJ [K11906]
* tssM (NLX84_15130): type VI secretion system membrane subunit TssM [K11891]
* tssM (NLX84_15760): type VI secretion system membrane subunit TssM [K11891]
* NLX84_15125: DotU family type VI secretion system protein [K11892]
* icmH (NLX84_15765): type IVB secretion system protein IcmH/DotU [K11892]
* tssH (NLX84_15225): type VI secretion system ATPase TssH [K11907]
* tssH (NLX84_15805): type VI secretion system ATPase TssH [K11907]
